Protoporphyrin-IX biosynthesis in Bradyrhizobium commune

Class: Porphyrin-containing compound metabolism. Proteins placed by automatic annotation (unreviewed entries).

Sub-pathway: 5-aminolevulinate from glycine
Step 1 of 1: 5-aminolevulinate synthase (EC 2.3.1.37). Genes: hemA (IC761_19220, A0A7S9GWR8), hemA (IC761_33955, A0A7S9GZA6)
  succinyl-CoA + glycine + H(+) = 5-aminolevulinate + CO2 + CoA [RHEA:12921]

Sub-pathway: coproporphyrinogen-III from 5-aminolevulinate
Step 1 of 4: porphobilinogen synthase (EC 4.2.1.24). Genes: hemB (IC761_16090, A0A7S9H2H6)
  2 5-aminolevulinate = porphobilinogen + 2 H2O + H(+) [RHEA:24064]
Step 2 of 4: hydroxymethylbilane synthase (EC 2.5.1.61). Genes: hemC (IC761_27355, A0A7S9D2V2)
  4 porphobilinogen + H2O = hydroxymethylbilane + 4 NH4(+) [RHEA:13185]
Step 3 of 4: uroporphyrinogen-III synthase (EC 4.2.1.75). Genes: IC761_01330 (A0A7S9D687)
  hydroxymethylbilane = uroporphyrinogen III + H2O [RHEA:18965]
Step 4 of 4: uroporphyrinogen decarboxylase (EC 4.1.1.37). Genes: hemE (IC761_27330, A0A7S9D2X2)
  uroporphyrinogen III + 4 H(+) = coproporphyrinogen III + 4 CO2 [RHEA:19865]

Sub-pathway: protoporphyrinogen-IX from coproporphyrinogen-III (AdoMet route)
Step 1 of 1: coproporphyrinogen dehydrogenase (EC 1.3.98.3). Genes: hemN (IC761_06420, A0A7S9D9F9)
  coproporphyrinogen III + 2 S-adenosyl-L-methionine = protoporphyrinogen IX + 2 5'-deoxyadenosine + 2 L-methionine + 2 CO2 [RHEA:15425]

Sub-pathway: protoporphyrinogen-IX from coproporphyrinogen-III (O2 route)
Step 1 of 1: coproporphyrinogen oxidase (EC 1.3.3.3). Genes: hemF (IC761_26865, A0A7S9D2Q4)
  coproporphyrinogen III + O2 + 2 H(+) = protoporphyrinogen IX + 2 CO2 + 2 H2O [RHEA:18257]

Sub-pathway: protoporphyrin-IX from protoporphyrinogen-IX
Step 1 of 1. Genes: hemJ (IC761_01010, A0A7S9DC25)
  protoporphyrinogen IX + 3 A = protoporphyrin IX + 3 AH2 [RHEA:62000]
